eciYali_batch (ecModels, model): Other types of O-glycan biosynthesis
Organism: Yarrowia lipolytica CLIB122
6 reactions and 5 genes.

reaction | equation | compartment | EC | gene rule | PMID
arm_y000192: alpha 1,2-mannosyltransferase (arm) | beta-D-mannosyldiacetylchitobiosyldiphosphodolichol + GDP-alpha-D-mannose => pmet_y000192 | Golgi | - | YALI0A06589g or YALI0B01672g or YALI0E01892g or YALI0F25817g | -
y000192No1: alpha 1,2-mannosyltransferase (No1) | pmet_y000192 [Golgi] + 5.848e-07 prot_Q6CHQ0 [cytoplasm] => alpha-D-mannosyl-beta-D-mannosyldiacetylchitobiosyldiphosphodolichol [Golgi] + GDP [Golgi] + H+ [Golgi] | several | - | YALI0A06589g | -
y000192No2: alpha 1,2-mannosyltransferase (No2) | pmet_y000192 [Golgi] + 5.848e-07 prot_Q6CG17 [cytoplasm] => alpha-D-mannosyl-beta-D-mannosyldiacetylchitobiosyldiphosphodolichol [Golgi] + GDP [Golgi] + H+ [Golgi] | several | - | YALI0B01672g | -
y000192No3: alpha 1,2-mannosyltransferase (No3) | pmet_y000192 [Golgi] + 5.848e-07 prot_Q6C7C7 [cytoplasm] => alpha-D-mannosyl-beta-D-mannosyldiacetylchitobiosyldiphosphodolichol [Golgi] + GDP [Golgi] + H+ [Golgi] | several | - | YALI0E01892g | -
y000192No4: alpha 1,2-mannosyltransferase (No4) | pmet_y000192 [Golgi] + 5.848e-07 prot_Q6C0C8 [cytoplasm] => alpha-D-mannosyl-beta-D-mannosyldiacetylchitobiosyldiphosphodolichol [Golgi] + GDP [Golgi] + H+ [Golgi] | several | - | YALI0F25817g | -
y000362No1: dolichyl-phosphate-mannose--protein mannosyltransferase (No1) | dolichyl D-mannosyl phosphate [endoplasmic reticulum] + 1.0443e-07 prot_Q6C9Y4 [cytoplasm] => dolichyl phosphate [endoplasmic reticulum] + H+ [endoplasmic reticulum] + mannan [endoplasmic reticulum] | several | - | YALI0D07370g | -